Pyruvate fermentation in Fundicoccus ignavus

Class: Fermentation. Proteins placed by automatic annotation (unreviewed entries).

Sub-pathway: formate from pyruvate
Step 1 of 1: formate C-acetyltransferase (EC 2.3.1.54). Genes: pflB (GIY09_02155, A0A6I2GAA6)
  formate + acetyl-CoA = pyruvate + CoA [RHEA:11844]
